LPS lipid A biosynthesis in Sulfurimonas paralvinellae

Class: Bacterial outer membrane biogenesis. Proteins placed by automatic annotation (unreviewed entries).

Member: glucosamine-1-phosphate N-acetyltransferase (EC 2.3.1.157); UDP-N-acetylglucosamine diphosphorylase (EC 2.7.7.23). Genes: glmU (FM071_04465, A0A7M1B764)
  alpha-D-glucosamine 1-phosphate + acetyl-CoA = N-acetyl-alpha-D-glucosamine 1-phosphate + CoA + H(+) [RHEA:13725]
  N-acetyl-alpha-D-glucosamine 1-phosphate + UTP + H(+) = UDP-N-acetyl-alpha-D-glucosamine + diphosphate [RHEA:13509]
Member: UDP-3-O-(3-hydroxymyristoyl)glucosamine N-acyltransferase (EC 2.3.1.191). Genes: lpxD (FM071_05295, A0A7M1B7L0)
  a UDP-3-O-[(3R)-3-hydroxyacyl]-alpha-D-glucosamine + a (3R)-hydroxyacyl-[ACP] = a UDP-2-N,3-O-bis[(3R)-3-hydroxyacyl]-alpha-D-glucosamine + holo-[ACP] + H(+) [RHEA:53836]
